1,4-dihydroxy-2-naphthoate biosynthesis in Mixta intestinalis

Class: Quinol/quinone metabolism. Proteins placed by automatic annotation (unreviewed entries).

Sub-pathway: 1,4-dihydroxy-2-naphthoate from chorismate
Step 2 of 7: 2-succinyl-5-enolpyruvyl-6-hydroxy-3-cyclohexene-1-carboxylic-acid synthase (EC 2.2.1.9). Genes: menD (C7M51_02079, A0A6P1Q0Y1)
  isochorismate + 2-oxoglutarate + H(+) = 5-enolpyruvoyl-6-hydroxy-2-succinyl-cyclohex-3-ene-1-carboxylate + CO2 [RHEA:25593]
Step 3 of 7: 2-succinyl-6-hydroxy-2,4-cyclohexadiene-1-carboxylate synthase (EC 4.2.99.20). Genes: menH (C7M51_02078, A0A6P1PYT5)
  5-enolpyruvoyl-6-hydroxy-2-succinyl-cyclohex-3-ene-1-carboxylate = (1R,6R)-6-hydroxy-2-succinyl-cyclohexa-2,4-diene-1-carboxylate + pyruvate [RHEA:25597]
Step 4 of 7: o-succinylbenzoate synthase (EC 4.2.1.113). Genes: menC (C7M51_02076, A0A6P1Q0J0)
  (1R,6R)-6-hydroxy-2-succinyl-cyclohexa-2,4-diene-1-carboxylate = 2-succinylbenzoate + H2O [RHEA:10196]
Step 6 of 7: 1,4-dihydroxy-2-naphthoyl-CoA synthase (EC 4.1.3.36). Genes: menB (C7M51_02077, A0A6P1Q1R6)
  2-succinylbenzoyl-CoA + H(+) = 1,4-dihydroxy-2-naphthoyl-CoA + H2O [RHEA:26562]
